Organism: Zoysia pacifica
Source: PlantRegMap (part 9 of 19)

Genes with the motif in their promoter, continued:
Zpz_sc04441.1.g00020.1.am.mkhc, Zpz_sc00180.1.g00170.1.sm.mkhc, Zpz_sc01814.1.g00050.1.am.mk, Zpz_sc02020.1.g00120.1.am.mkhc, Zpz_sc02203.1.g00010.1.es.mkhc, Zpz_sc00322.1.g00150.1.sm.mk, Zpz_sc04105.1.g00030.1.am.mkhc, Zpz_sc00442.1.g00060.1.am.mk, Zpz_sc00126.1.g00220.1.am.mk, Zpz_sc00168.1.g00290.1.sm.mkhc, Zpz_sc00008.1.g00140.1.sm.mk, Zpz_sc00026.1.g00860.1.am.mk, Zpz_sc00567.1.g00240.1.am.mk, Zpz_sc01633.1.g00010.1.am.mk, Zpz_sc00041.1.g00310.1.am.mk, Zpz_sc00103.1.g00230.1.sm.mkhc, Zpz_sc00002.1.g01160.1.sm.mk, Zpz_sc01562.1.g00050.1.sm.mkhc, Zpz_sc00586.1.g00300.1.sm.mkhc, Zpz_sc01012.1.g00090.1.sm.mk, Zpz_sc01690.1.g00050.1.am.mkhc, Zpz_sc01395.1.g00090.1.am.mk, Zpz_sc00943.1.g00120.1.am.mk, Zpz_sc00103.1.g00290.1.am.mk, Zpz_sc00748.1.g00080.1.am.mk,
Zpz_sc00318.1.g00180.1.sm.mkhc, Zpz_sc00976.1.g00080.1.am.mk, Zpz_sc01085.1.g00160.1.am.mk, Zpz_sc01120.1.g00160.1.sm.mk, Zpz_sc00597.1.g00090.1.am.mk, Zpz_sc04192.1.g00040.1.am.mk, Zpz_sc00699.1.g00190.1.sm.mkhc, Zpz_sc03038.1.g00080.1.am.mk, Zpz_sc00105.1.g00090.1.sm.mkhc, Zpz_sc00124.1.g00200.1.sm.mkhc, Zpz_sc00550.1.g00270.1.am.mk, Zpz_sc01837.1.g00010.1.am.mk, Zpz_sc03505.1.g00060.1.am.mkhc, Zpz_sc00070.1.g00150.1.am.mk, Zpz_sc02065.1.g00020.1.am.mkhc, Zpz_sc00134.1.g00560.1.am.mk, Zpz_sc02804.1.g00100.1.sm.mk, Zpz_sc03992.1.g00050.1.am.mk, Zpz_sc00197.1.g00210.1.am.mk, Zpz_sc03057.1.g00030.1.am.mk, Zpz_sc05490.1.g00010.1.am.mk, Zpz_sc01883.1.g00040.1.sm.mk, Zpz_sc00242.1.g00110.1.sm.mkhc, Zpz_sc03132.1.g00040.1.sm.mkhc, Zpz_sc03594.1.g00020.1.sm.mkhc,
Zpz_sc01041.1.g00160.1.am.mkhc, Zpz_sc02198.1.g00060.1.sm.mk, Zpz_sc03326.1.g00040.1.am.mk, Zpz_sc00110.1.g00330.1.sm.mk, Zpz_sc00168.1.g00620.1.sm.mkhc, Zpz_sc00514.1.g00130.1.sm.mk, Zpz_sc01314.1.g00160.1.am.mk, Zpz_sc00160.1.g00190.1.sm.mkhc, Zpz_sc01693.1.g00080.1.am.mk, Zpz_sc00551.1.g00110.1.sm.mk, Zpz_sc01979.1.g00050.1.sm.mk, Zpz_sc02179.1.g00010.1.sm.mkhc, Zpz_sc01235.1.g00170.1.am.mkhc, Zpz_sc00807.1.g00030.1.am.mk, Zpz_sc01810.1.g00010.1.sm.mk, Zpz_sc00230.1.g00140.1.sm.mk, Zpz_sc00500.1.g00080.1.sm.mk, Zpz_sc00048.1.g00240.1.am.mk, Zpz_sc00405.1.g00140.1.sm.mkhc, Zpz_sc00181.1.g00150.1.sm.mkhc, Zpz_sc01837.1.g00070.1.am.mk, Zpz_sc01303.1.g00030.1.am.mk, Zpz_sc00462.1.g00160.1.am.mk, Zpz_sc00140.1.g00070.1.sm.mkhc, Zpz_sc00471.1.g00370.1.sm.mkhc,
Zpz_sc00722.1.g00170.1.sm.mk, Zpz_sc00188.1.g00280.1.sm.mk, Zpz_sc00173.1.g00150.1.am.mk, Zpz_sc01785.1.g00160.1.am.mk, Zpz_sc00661.1.g00360.1.sm.mkhc, Zpz_sc01940.1.g00020.1.am.mk, Zpz_sc01815.1.g00110.1.sm.mkhc, Zpz_sc03633.1.g00030.1.sm.mkhc, Zpz_sc00580.1.g00240.1.am.mk, Zpz_sc01945.1.g00080.1.am.mkhc, Zpz_sc00857.1.g00160.1.sm.mkhc, Zpz_sc01588.1.g00080.1.am.mk, Zpz_sc01339.1.g00100.1.sm.mk, Zpz_sc00946.1.g00100.1.am.mk, Zpz_sc03839.1.g00030.1.am.mk, Zpz_sc00610.1.g00200.1.sm.mkhc, Zpz_sc04227.1.g00030.1.am.mk, Zpz_sc00429.1.g00010.1.am.mk, Zpz_sc06694.1.g00010.1.am.mk, Zpz_sc02009.1.g00020.1.sm.mkhc, Zpz_sc03262.1.g00040.1.am.mk, Zpz_sc01067.1.g00180.1.am.mk, Zpz_sc00108.1.g00200.1.am.mk, Zpz_sc00883.1.g00120.1.sm.mk, Zpz_sc05883.1.g00010.1.am.mkhc,
Zpz_sc00095.1.g00110.1.am.mk, Zpz_sc00460.1.g00160.1.am.mk, Zpz_sc02277.1.g00060.1.am.mk, Zpz_sc01449.1.g00050.1.sm.mk, Zpz_sc02864.1.g00020.1.am.mk, Zpz_sc03993.1.g00060.1.am.mkhc, Zpz_sc05248.1.g00010.1.am.mk, Zpz_sc00176.1.g00050.1.sm.mkhc, Zpz_sc01605.1.g00130.1.am.mk, Zpz_sc02161.1.g00090.1.am.mk, Zpz_sc05769.1.g00020.1.am.mk, Zpz_sc00804.1.g00330.1.sm.mk, Zpz_sc01175.1.g00060.1.am.mk, Zpz_sc00569.1.g00090.1.am.mk, Zpz_sc01416.1.g00170.1.am.mk, Zpz_sc01168.1.g00190.1.sm.mk, Zpz_sc00480.1.g00040.1.sm.mk, Zpz_sc03712.1.g00010.1.sm.mkhc, Zpz_sc01752.1.g00040.1.am.mk, Zpz_sc00217.1.g00270.1.sm.mk, Zpz_sc00786.1.g00030.1.am.mk, Zpz_sc01960.1.g00020.1.am.mkhc, Zpz_sc00652.1.g00130.1.am.mk, Zpz_sc02313.1.g00010.1.sm.mk, Zpz_sc00797.1.g00100.1.sm.mkhc,
Zpz_sc00202.1.g00100.1.am.mkhc, Zpz_sc00008.1.g00800.1.sm.mkhc, Zpz_sc00029.1.g00840.1.sm.mk, Zpz_sc00046.1.g00510.1.am.mk, Zpz_sc01942.1.g00050.1.sm.mk, Zpz_sc05132.1.g00010.1.sm.mk, Zpz_sc00905.1.g00020.1.am.mk, Zpz_sc00418.1.g00060.1.am.mk, Zpz_sc00014.1.g00500.1.am.mk, Zpz_sc02756.1.g00040.1.sm.mkhc, Zpz_sc00022.1.g00030.1.sm.mk, Zpz_sc00017.1.g01140.1.sm.mkhc, Zpz_sc02524.1.g00060.1.sm.mkhc, Zpz_sc00004.1.g00520.1.am.mk, Zpz_sc00649.1.g00090.1.am.mk, Zpz_sc01678.1.g00080.1.am.mk, Zpz_sc00282.1.g00200.1.am.mk, Zpz_sc01737.1.g00020.1.sm.mk, Zpz_sc00105.1.g00270.1.am.mk, Zpz_sc02209.1.g00030.1.am.mk, Zpz_sc01987.1.g00090.1.sm.mkhc, Zpz_sc00440.1.g00150.1.sm.mk, Zpz_sc00278.1.g00430.1.sm.mk, Zpz_sc03515.1.g00040.1.sm.mkhc, Zpz_sc02278.1.g00010.1.sm.mk,
Zpz_sc01541.1.g00080.1.sm.mkhc, Zpz_sc00585.1.g00370.1.am.mk, Zpz_sc00031.1.g00730.1.sm.mkhc, Zpz_sc02506.1.g00030.1.sm.mkhc, Zpz_sc01070.1.g00040.1.am.mk, Zpz_sc02052.1.g00110.1.am.mk, Zpz_sc01541.1.g00060.1.am.mk, Zpz_sc00007.1.g00060.1.am.mk, Zpz_sc01498.1.g00010.1.sm.mk, Zpz_sc03372.1.g00060.1.am.mkhc, Zpz_sc00278.1.g00400.1.sm.mkhc, Zpz_sc02333.1.g00010.1.am.mk, Zpz_sc00226.1.g00100.1.am.mkhc, Zpz_sc00341.1.g00170.1.sm.mkhc, Zpz_sc00430.1.g00040.1.am.mk, Zpz_sc02681.1.g00120.1.sm.mk, Zpz_sc00513.1.g00040.1.sm.mk, Zpz_sc00517.1.g00190.1.sm.mk, Zpz_sc02718.1.g00020.1.am.mkhc, Zpz_sc03450.1.g00060.1.am.mk, Zpz_sc00210.1.g00030.1.sm.mk, Zpz_sc01692.1.g00080.1.am.mk, Zpz_sc00475.1.g00250.1.am.mk, Zpz_sc00077.1.g00690.1.sm.mk, Zpz_sc00228.1.g00090.1.am.mk,
Zpz_sc02553.1.g00010.1.sm.mkhc, Zpz_sc00492.1.g00040.1.am.mk, Zpz_sc00177.1.g00080.1.sm.mkhc, Zpz_sc01397.1.g00090.1.am.mkhc, Zpz_sc00219.1.g00200.1.am.mk, Zpz_sc02234.1.g00110.1.sm.mk, Zpz_sc05325.1.g00040.1.am.mk, Zpz_sc00144.1.g00060.1.am.mk, Zpz_sc01347.1.g00060.1.am.mk, Zpz_sc01631.1.g00070.1.am.mk, Zpz_sc00536.1.g00160.1.sm.mk, Zpz_sc03692.1.g00050.1.am.mkhc, Zpz_sc00026.1.g01190.1.sm.mk, Zpz_sc07825.1.g00010.1.sm.mk, Zpz_sc00120.1.g00630.1.sm.mkhc, Zpz_sc01411.1.g00180.1.am.mk, Zpz_sc00635.1.g00220.1.am.mkhc, Zpz_sc03617.1.g00070.1.sm.mk, Zpz_sc00016.1.g01260.1.sm.mkhc, Zpz_sc00947.1.g00030.1.sm.mkhc, Zpz_sc00403.1.g00220.1.sm.mkhc, Zpz_sc00986.1.g00180.1.sm.mkhc, Zpz_sc00246.1.g00210.1.am.mk, Zpz_sc09074.1.g00010.1.sm.mk, Zpz_sc02273.1.g00080.1.am.mk,
Zpz_sc00587.1.g00090.1.am.mk, Zpz_sc00067.1.g00040.1.es.mkhc, Zpz_sc03977.1.g00030.1.am.mkhc, Zpz_sc02815.1.g00040.1.am.mk, Zpz_sc02346.1.g00120.1.sm.mkhc, Zpz_sc01023.1.g00070.1.am.mk, Zpz_sc01061.1.g00050.1.am.mk, Zpz_sc02812.1.g00040.1.am.mk, Zpz_sc02325.1.g00100.1.am.mk, Zpz_sc03736.1.g00040.1.es.mkhc, Zpz_sc00031.1.g00020.1.am.mk, Zpz_sc00788.1.g00110.1.am.mk, Zpz_sc00272.1.g00050.1.am.mk, Zpz_sc00716.1.g00110.1.sm.mk, Zpz_sc00039.1.g00210.1.sm.mk, Zpz_sc00429.1.g00200.1.am.mk, Zpz_sc02924.1.g00070.1.sm.mkhc, Zpz_sc00266.1.g00270.1.am.mk, Zpz_sc01383.1.g00030.1.am.mk, Zpz_sc01369.1.g00160.1.sm.mkhc, Zpz_sc00814.1.g00030.1.am.mk, Zpz_sc00610.1.g00250.1.am.mk, Zpz_sc00887.1.g00250.1.am.mk, Zpz_sc00027.1.g00510.1.sm.mkhc, Zpz_sc00660.1.g00210.1.am.mk,
Zpz_sc00703.1.g00110.1.sm.mkhc, Zpz_sc01676.1.g00070.1.am.mk, Zpz_sc00502.1.g00020.1.am.mk, Zpz_sc00210.1.g00010.1.sm.mk, Zpz_sc03147.1.g00050.1.sm.mkhc, Zpz_sc00154.1.g00160.1.sm.mkhc, Zpz_sc01434.1.g00060.1.sm.mk, Zpz_sc00475.1.g00080.1.sm.mkhc, Zpz_sc02153.1.g00090.1.sm.mkhc, Zpz_sc00150.1.g00050.1.am.mk, Zpz_sc00091.1.g00050.1.sm.mkhc, Zpz_sc00980.1.g00120.1.sm.mk, Zpz_sc03155.1.g00040.1.am.mkhc, Zpz_sc03159.1.g00040.1.am.mk, Zpz_sc02629.1.g00050.1.sm.mk, Zpz_sc05696.1.g00020.1.am.mkhc, Zpz_sc03145.1.g00030.1.am.mk, Zpz_sc01294.1.g00020.1.sm.mk, Zpz_sc00018.1.g00420.1.am.mk, Zpz_sc03329.1.g00010.1.am.mk, Zpz_sc02681.1.g00070.1.sm.mkhc, Zpz_sc03555.1.g00010.1.am.mk, Zpz_sc00917.1.g00040.1.sm.mk, Zpz_sc01303.1.g00070.1.am.mk, Zpz_sc00071.1.g00170.1.am.mk,
Zpz_sc02837.1.g00070.1.sm.mkhc, Zpz_sc00006.1.g00600.1.am.mk, Zpz_sc03973.1.g00020.1.sm.mk, Zpz_sc02216.1.g00040.1.am.mk, Zpz_sc01135.1.g00060.1.am.mk, Zpz_sc00865.1.g00280.1.sm.mk, Zpz_sc00332.1.g00110.1.am.mk, Zpz_sc02851.1.g00030.1.am.mk, Zpz_sc01370.1.g00160.1.sm.mk, Zpz_sc02316.1.g00010.1.am.mk, Zpz_sc03880.1.g00010.1.am.mk, Zpz_sc00863.1.g00030.1.sm.mkhc, Zpz_sc00509.1.g00020.1.sm.mk, Zpz_sc05492.1.g00040.1.sm.mk, Zpz_sc00140.1.g00660.1.am.mkhc, Zpz_sc05076.1.g00030.1.am.mk, Zpz_sc00039.1.g00230.1.am.mk, Zpz_sc01351.1.g00020.1.am.mk, Zpz_sc00063.1.g00020.1.am.mk, Zpz_sc00422.1.g00090.1.sm.mkhc, Zpz_sc01515.1.g00110.1.sm.mk, Zpz_sc07881.1.g00010.1.es.mkhc, Zpz_sc02231.1.g00050.1.am.mk, Zpz_sc00050.1.g00330.1.am.mk, Zpz_sc03781.1.g00050.1.am.mk,
Zpz_sc00480.1.g00030.1.am.mk, Zpz_sc00149.1.g00640.1.sm.mkhc, Zpz_sc00195.1.g00020.1.sm.mkhc, Zpz_sc02009.1.g00070.1.sm.mkhc, Zpz_sc00379.1.g00080.1.sm.mkhc, Zpz_sc00450.1.g00070.1.am.mk, Zpz_sc03597.1.g00060.1.am.mk, Zpz_sc00628.1.g00360.1.sm.mk, Zpz_sc00013.1.g00240.1.am.mk, Zpz_sc04853.1.g00020.1.am.mk, Zpz_sc00007.1.g01460.1.am.mk, Zpz_sc00946.1.g00170.1.sm.mk, Zpz_sc02391.1.g00010.1.sm.mkhc, Zpz_sc01531.1.g00060.1.sm.mkhc, Zpz_sc03293.1.g00020.1.sm.mk, Zpz_sc01157.1.g00020.1.am.mk, Zpz_sc03701.1.g00010.1.am.mkhc, Zpz_sc01976.1.g00120.1.sm.mkhc, Zpz_sc02202.1.g00090.1.sm.mk, Zpz_sc00166.1.g00180.1.am.mk, Zpz_sc03047.1.g00080.1.sm.mk, Zpz_sc03463.1.g00030.1.sm.mkhc, Zpz_sc01852.1.g00020.1.am.mk, Zpz_sc00268.1.g00290.1.sm.mk, Zpz_sc01225.1.g00140.1.sm.mkhc,
Zpz_sc00279.1.g00520.1.am.mk, Zpz_sc02650.1.g00050.1.am.mk, Zpz_sc00073.1.g00290.1.am.mkhc, Zpz_sc00897.1.g00020.1.am.mk, Zpz_sc00010.1.g00120.1.am.mk, Zpz_sc00567.1.g00040.1.am.mk, Zpz_sc00937.1.g00100.1.am.mk, Zpz_sc07870.1.g00010.1.am.mk, Zpz_sc01055.1.g00030.1.sm.mkhc, Zpz_sc01941.1.g00120.1.am.mk, Zpz_sc03191.1.g00030.1.am.mk, Zpz_sc01815.1.g00100.1.sm.mkhc, Zpz_sc00030.1.g00720.1.am.mk, Zpz_sc00740.1.g00230.1.am.mk, Zpz_sc00030.1.g00960.1.am.mk, Zpz_sc01101.1.g00150.1.sm.mk, Zpz_sc00165.1.g00220.1.sm.mk, Zpz_sc01511.1.g00030.1.am.mk, Zpz_sc00589.1.g00010.1.am.mk, Zpz_sc00636.1.g00100.1.am.mk, Zpz_sc00774.1.g00140.1.am.mk, Zpz_sc00245.1.g00060.1.sm.mkhc, Zpz_sc00240.1.g00270.1.sm.mkhc, Zpz_sc00158.1.g00030.1.am.mk, Zpz_sc01274.1.g00090.1.am.mk,
Zpz_sc00200.1.g00220.1.sm.mkhc, Zpz_sc00804.1.g00140.1.am.mk, Zpz_sc00851.1.g00180.1.sm.mkhc, Zpz_sc05122.1.g00010.1.am.mk, Zpz_sc02125.1.g00150.1.am.mk, Zpz_sc01831.1.g00090.1.am.mk, Zpz_sc03692.1.g00030.1.am.mk, Zpz_sc07589.1.g00010.1.sm.mk, Zpz_sc03628.1.g00060.1.sm.mkhc, Zpz_sc01684.1.g00090.1.am.mk, Zpz_sc03184.1.g00050.1.am.mk, Zpz_sc03307.1.g00010.1.am.mk, Zpz_sc00237.1.g00200.1.am.mk, Zpz_sc00282.1.g00260.1.am.mk, Zpz_sc00764.1.g00200.1.am.mk, Zpz_sc02795.1.g00040.1.sm.mkhc, Zpz_sc00088.1.g00290.1.am.mk, Zpz_sc00231.1.g00120.1.am.mk, Zpz_sc00027.1.g00590.1.am.mk, Zpz_sc00533.1.g00150.1.sm.mk, Zpz_sc00266.1.g00330.1.sm.mkhc, Zpz_sc01866.1.g00090.1.am.mk, Zpz_sc01084.1.g00170.1.sm.mkhc, Zpz_sc00847.1.g00030.1.am.mk, Zpz_sc01354.1.g00180.1.am.mk,
Zpz_sc00648.1.g00040.1.am.mk, Zpz_sc04567.1.g00070.1.am.mk, Zpz_sc01978.1.g00010.1.am.mk, Zpz_sc02363.1.g00020.1.sm.mk, Zpz_sc00282.1.g00040.1.sm.mkhc, Zpz_sc04154.1.g00010.1.am.mk, Zpz_sc02237.1.g00010.1.sm.mk, Zpz_sc02344.1.g00100.1.am.mk, Zpz_sc00821.1.g00030.1.sm.mk, Zpz_sc00497.1.g00310.1.sm.mkhc, Zpz_sc00254.1.g00100.1.am.mk, Zpz_sc01488.1.g00160.1.am.mk, Zpz_sc02258.1.g00050.1.am.mkhc, Zpz_sc02536.1.g00020.1.sm.mk, Zpz_sc00916.1.g00130.1.sm.mkhc, Zpz_sc02143.1.g00050.1.am.mk, Zpz_sc01373.1.g00180.1.sm.mkhc, Zpz_sc01066.1.g00130.1.am.mk, Zpz_sc04195.1.g00060.1.sm.mkhc, Zpz_sc01865.1.g00060.1.sm.mkhc, Zpz_sc00266.1.g00020.1.am.mk, Zpz_sc02895.1.g00020.1.sm.mkhc, Zpz_sc02016.1.g00010.1.am.mk, Zpz_sc00801.1.g00160.1.am.mk, Zpz_sc00740.1.g00330.1.am.mk,
Zpz_sc01159.1.g00140.1.sm.mk, Zpz_sc02359.1.g00100.1.sm.mkhc, Zpz_sc01443.1.g00160.1.sm.mk, Zpz_sc03244.1.g00060.1.am.mk, Zpz_sc01403.1.g00110.1.sm.mk, Zpz_sc00334.1.g00320.1.sm.mkhc, Zpz_sc01346.1.g00090.1.am.mkhc, Zpz_sc01504.1.g00030.1.sm.mk, Zpz_sc00767.1.g00130.1.am.mk, Zpz_sc00341.1.g00160.1.am.mk, Zpz_sc00215.1.g00080.1.am.mk, Zpz_sc00675.1.g00160.1.sm.mkhc, Zpz_sc04002.1.g00010.1.am.mk, Zpz_sc04620.1.g00020.1.am.mk, Zpz_sc00021.1.g00620.1.am.mk, Zpz_sc00063.1.g00050.1.am.mk, Zpz_sc03823.1.g00030.1.am.mk, Zpz_sc00338.1.g00120.1.sm.mkhc, Zpz_sc00278.1.g00230.1.am.mk, Zpz_sc00520.1.g00110.1.sm.mk, Zpz_sc01294.1.g00050.1.sm.mk, Zpz_sc00859.1.g00100.1.am.mk, Zpz_sc00036.1.g00180.1.sm.mk, Zpz_sc00466.1.g00350.1.am.mk, Zpz_sc00194.1.g00580.1.sm.mk,
Zpz_sc01703.1.g00010.1.sm.mk, Zpz_sc04491.1.g00010.1.sm.mk, Zpz_sc01838.1.g00110.1.am.mk, Zpz_sc01044.1.g00010.1.am.mkhc, Zpz_sc01369.1.g00170.1.sm.mkhc, Zpz_sc00188.1.g00190.1.sm.mk, Zpz_sc00606.1.g00240.1.am.mk, Zpz_sc02132.1.g00100.1.sm.mkhc, Zpz_sc01031.1.g00080.1.am.mk, Zpz_sc00187.1.g00680.1.sm.mk, Zpz_sc04564.1.g00040.1.am.mk, Zpz_sc01336.1.g00130.1.sm.mkhc, Zpz_sc03066.1.g00030.1.am.mkhc, Zpz_sc01071.1.g00080.1.am.mk, Zpz_sc00529.1.g00130.1.sm.mkhc, Zpz_sc01945.1.g00100.1.am.mk, Zpz_sc00567.1.g00020.1.sm.mk, Zpz_sc01776.1.g00010.1.am.mk, Zpz_sc02607.1.g00060.1.am.mk, Zpz_sc01631.1.g00140.1.sm.mk, Zpz_sc02674.1.g00060.1.sm.mkhc, Zpz_sc02422.1.g00040.1.am.mkhc, Zpz_sc00134.1.g00040.1.sm.mkhc, Zpz_sc01822.1.g00060.1.am.mk, Zpz_sc02873.1.g00050.1.sm.mkhc,
Zpz_sc00499.1.g00110.1.sm.mkhc, Zpz_sc01425.1.g00160.1.sm.mkhc, Zpz_sc00136.1.g00140.1.sm.mkhc, Zpz_sc01693.1.g00060.1.am.mk, Zpz_sc00810.1.g00060.1.sm.mkhc, Zpz_sc00176.1.g00010.1.am.mk, Zpz_sc00034.1.g00890.1.am.mk, Zpz_sc02086.1.g00070.1.am.mk, Zpz_sc01433.1.g00040.1.sm.mkhc, Zpz_sc00478.1.g00150.1.am.mk, Zpz_sc00633.1.g00200.1.am.mk, Zpz_sc01241.1.g00230.1.am.mk, Zpz_sc01089.1.g00060.1.sm.mk, Zpz_sc00028.1.g00090.1.am.mk, Zpz_sc02064.1.g00070.1.am.mk, Zpz_sc00641.1.g00120.1.am.mk, Zpz_sc01963.1.g00120.1.sm.mk, Zpz_sc00214.1.g00120.1.sm.mkhc, Zpz_sc00244.1.g00050.1.am.mk, Zpz_sc05696.1.g00010.1.am.mk, Zpz_sc00031.1.g00860.1.sm.mk, Zpz_sc00411.1.g00180.1.es.mkhc, Zpz_sc02932.1.g00020.1.sm.mk, Zpz_sc00727.1.g00140.1.am.mk, Zpz_sc01839.1.g00010.1.am.mk,
Zpz_sc01051.1.g00220.1.am.mk, Zpz_sc03305.1.g00080.1.am.mk, Zpz_sc00002.1.g00870.1.sm.mkhc, Zpz_sc01279.1.g00100.1.sm.mk, Zpz_sc00048.1.g00220.1.am.mk, Zpz_sc00231.1.g00170.1.sm.mk, Zpz_sc00222.1.g00140.1.es.mkhc, Zpz_sc00080.1.g00100.1.am.mk, Zpz_sc00124.1.g00640.1.sm.mk, Zpz_sc04095.1.g00010.1.am.mk, Zpz_sc02484.1.g00010.1.am.mk, Zpz_sc00246.1.g00580.1.es.mkhc, Zpz_sc00273.1.g00060.1.sm.mkhc, Zpz_sc00459.1.g00340.1.sm.mkhc, Zpz_sc00896.1.g00090.1.sm.mkhc, Zpz_sc00845.1.g00190.1.sm.mkhc, Zpz_sc04267.1.g00030.1.sm.mk, Zpz_sc03071.1.g00100.1.sm.mk, Zpz_sc01085.1.g00070.1.am.mk, Zpz_sc00308.1.g00110.1.am.mk, Zpz_sc01248.1.g00280.1.am.mk, Zpz_sc00039.1.g00180.1.am.mkhc, Zpz_sc00459.1.g00280.1.am.mkhc, Zpz_sc00142.1.g00250.1.am.mk, Zpz_sc02036.1.g00130.1.sm.mkhc,
Zpz_sc00281.1.g00260.1.am.mk, Zpz_sc00294.1.g00460.1.am.mkhc, Zpz_sc02891.1.g00100.1.am.mkhc, Zpz_sc02836.1.g00060.1.sm.mk, Zpz_sc01757.1.g00030.1.am.mk, Zpz_sc00578.1.g00200.1.am.mk, Zpz_sc01282.1.g00070.1.sm.mkhc, Zpz_sc00578.1.g00220.1.am.mk, Zpz_sc00002.1.g00730.1.am.mk, Zpz_sc00015.1.g01140.1.sm.mkhc, Zpz_sc01189.1.g00100.1.sm.mkhc, Zpz_sc00999.1.g00200.1.sm.mkhc, Zpz_sc01998.1.g00060.1.am.mk, Zpz_sc00283.1.g00230.1.am.mk, Zpz_sc02677.1.g00070.1.sm.mkhc, Zpz_sc00321.1.g00090.1.sm.mkhc, Zpz_sc01905.1.g00050.1.am.mkhc, Zpz_sc01207.1.g00120.1.am.mk, Zpz_sc01826.1.g00110.1.sm.mkhc, Zpz_sc00341.1.g00090.1.am.mkhc, Zpz_sc00034.1.g00660.1.am.mk, Zpz_sc00210.1.g00280.1.am.mk, Zpz_sc00294.1.g00370.1.sm.mk, Zpz_sc00900.1.g00220.1.am.mk, Zpz_sc01573.1.g00060.1.am.mk,
Zpz_sc01628.1.g00020.1.am.mk, Zpz_sc00598.1.g00300.1.sm.mk, Zpz_sc00787.1.g00090.1.am.mk, Zpz_sc01522.1.g00090.1.am.mk, Zpz_sc00581.1.g00220.1.am.mkhc, Zpz_sc00898.1.g00120.1.sm.mkhc, Zpz_sc00069.1.g00270.1.am.mk, Zpz_sc01568.1.g00060.1.sm.mkhc, Zpz_sc02043.1.g00070.1.am.mk, Zpz_sc00559.1.g00040.1.am.mk, Zpz_sc00651.1.g00040.1.am.mk, Zpz_sc01134.1.g00280.1.sm.mk, Zpz_sc00797.1.g00270.1.am.mk, Zpz_sc00011.1.g00510.1.am.mk, Zpz_sc00117.1.g00430.1.am.mk, Zpz_sc00160.1.g00130.1.sm.mkhc, Zpz_sc00413.1.g00080.1.am.mk, Zpz_sc01297.1.g00010.1.am.mk, Zpz_sc00084.1.g00270.1.sm.mk, Zpz_sc00514.1.g00150.1.sm.mkhc, Zpz_sc00095.1.g00530.1.sm.mkhc, Zpz_sc00146.1.g00550.1.sm.mkhc, Zpz_sc00180.1.g00040.1.am.mk, Zpz_sc03694.1.g00020.1.am.mk, Zpz_sc03554.1.g00030.1.am.mk,
Zpz_sc01501.1.g00090.1.sm.mkhc, Zpz_sc00060.1.g00590.1.am.mk, Zpz_sc04071.1.g00010.1.am.mk, Zpz_sc00367.1.g00100.1.sm.mk, Zpz_sc02157.1.g00100.1.am.mkhc, Zpz_sc00336.1.g00340.1.am.mk, Zpz_sc00555.1.g00170.1.am.mk, Zpz_sc01919.1.g00190.1.sm.mkhc, Zpz_sc00045.1.g00370.1.am.mk, Zpz_sc00660.1.g00180.1.am.mk, Zpz_sc00013.1.g00580.1.am.mk, Zpz_sc00357.1.g00150.1.am.mk, Zpz_sc00441.1.g00070.1.sm.mkhc, Zpz_sc00407.1.g00150.1.am.mk, Zpz_sc01254.1.g00130.1.sm.mk, Zpz_sc01742.1.g00150.1.am.mkhc, Zpz_sc01509.1.g00080.1.sm.mk, Zpz_sc01390.1.g00060.1.sm.mk, Zpz_sc00287.1.g00150.1.sm.mk, Zpz_sc00556.1.g00090.1.sm.mkhc, Zpz_sc00520.1.g00070.1.am.mk, Zpz_sc04903.1.g00050.1.am.mk, Zpz_sc00095.1.g00190.1.am.mk, Zpz_sc00479.1.g00080.1.sm.mk, Zpz_sc03062.1.g00090.1.sm.mk,
Zpz_sc02762.1.g00020.1.am.mk, Zpz_sc00130.1.g00380.1.sm.mkhc, Zpz_sc00071.1.g00270.1.am.mk, Zpz_sc04718.1.g00050.1.am.mk, Zpz_sc00155.1.g00400.1.am.mk, Zpz_sc00017.1.g01270.1.sm.mkhc, Zpz_sc01982.1.g00080.1.sm.mk, Zpz_sc02413.1.g00090.1.sm.mk, Zpz_sc01307.1.g00030.1.sm.mk, Zpz_sc05271.1.g00010.1.am.mk, Zpz_sc00048.1.g00340.1.am.mk, Zpz_sc01792.1.g00010.1.am.mk, Zpz_sc06647.1.g00010.1.am.mk, Zpz_sc00629.1.g00270.1.am.mk, Zpz_sc02413.1.g00050.1.am.mk, Zpz_sc00381.1.g00020.1.sm.mk, Zpz_sc00298.1.g00110.1.am.mk, Zpz_sc02456.1.g00140.1.am.mk, Zpz_sc06069.1.g00010.1.am.mk, Zpz_sc00162.1.g00180.1.sm.mk, Zpz_sc01731.1.g00110.1.am.mk, Zpz_sc04021.1.g00050.1.am.mkhc, Zpz_sc02440.1.g00110.1.sm.mkhc, Zpz_sc00838.1.g00160.1.sm.mk, Zpz_sc03162.1.g00040.1.am.mk,
Zpz_sc02344.1.g00060.1.am.mk, Zpz_sc02063.1.g00030.1.am.mkhc, Zpz_sc02990.1.g00020.1.am.mk, Zpz_sc02340.1.g00050.1.am.mk, Zpz_sc00733.1.g00100.1.sm.mkhc, Zpz_sc01812.1.g00080.1.sm.mk, Zpz_sc02841.1.g00040.1.am.mk, Zpz_sc00062.1.g00480.1.am.mk, Zpz_sc01605.1.g00080.1.am.mk, Zpz_sc00128.1.g00100.1.sm.mkhc, Zpz_sc02343.1.g00040.1.am.mkhc, Zpz_sc00241.1.g00050.1.am.mk, Zpz_sc00034.1.g00380.1.am.mk, Zpz_sc00043.1.g00230.1.am.mk, Zpz_sc00418.1.g00020.1.am.mk, Zpz_sc00510.1.g00240.1.am.mk, Zpz_sc00039.1.g00910.1.sm.mkhc, Zpz_sc00592.1.g00220.1.sm.mkhc, Zpz_sc00357.1.g00090.1.am.mk, Zpz_sc00304.1.g00450.1.sm.mk, Zpz_sc01502.1.g00130.1.am.mk, Zpz_sc00553.1.g00070.1.am.mk, Zpz_sc06043.1.g00020.1.am.mk, Zpz_sc00805.1.g00090.1.am.mk, Zpz_sc03813.1.g00020.1.sm.mkhc,
Zpz_sc00026.1.g00790.1.am.mk, Zpz_sc00268.1.g00360.1.sm.mkhc, Zpz_sc03573.1.g00060.1.am.mk, Zpz_sc06779.1.g00010.1.am.mk, Zpz_sc00667.1.g00150.1.am.mk, Zpz_sc01964.1.g00050.1.am.mk, Zpz_sc03421.1.g00030.1.sm.mk, Zpz_sc02356.1.g00040.1.am.mk, Zpz_sc00256.1.g00060.1.am.mk, Zpz_sc00851.1.g00240.1.sm.mkhc, Zpz_sc04744.1.g00010.1.am.mk, Zpz_sc01966.1.g00120.1.sm.mkhc, Zpz_sc00197.1.g00090.1.am.mk, Zpz_sc00385.1.g00180.1.sm.mk, Zpz_sc03229.1.g00020.1.am.mk, Zpz_sc00022.1.g00620.1.sm.mk, Zpz_sc00201.1.g00170.1.am.mk, Zpz_sc00375.1.g00420.1.am.mk, Zpz_sc00544.1.g00070.1.am.mk, Zpz_sc02829.1.g00070.1.am.mkhc, Zpz_sc01327.1.g00060.1.sm.mk, Zpz_sc00470.1.g00350.1.sm.mkhc, Zpz_sc05300.1.g00020.1.am.mk, Zpz_sc01013.1.g00190.1.am.mk, Zpz_sc00107.1.g00630.1.sm.mkhc,
Zpz_sc00686.1.g00040.1.sm.mkhc, Zpz_sc02067.1.g00080.1.sm.mkhc, Zpz_sc03271.1.g00010.1.am.mk, Zpz_sc00038.1.g00090.1.sm.mk, Zpz_sc04365.1.g00010.1.sm.mk, Zpz_sc07043.1.g00010.1.am.mk, Zpz_sc03375.1.g00010.1.sm.mkhc, Zpz_sc01104.1.g00150.1.am.mk, Zpz_sc04476.1.g00020.1.sm.mkhc, Zpz_sc00572.1.g00110.1.sm.mkhc, Zpz_sc00365.1.g00300.1.am.mk, Zpz_sc05679.1.g00010.1.es.mkhc, Zpz_sc02195.1.g00090.1.am.mk, Zpz_sc02954.1.g00040.1.am.mk, Zpz_sc00147.1.g00220.1.am.mk, Zpz_sc00910.1.g00050.1.am.mk, Zpz_sc00483.1.g00100.1.am.mkhc, Zpz_sc00025.1.g00230.1.am.mk, Zpz_sc01429.1.g00010.1.am.mk, Zpz_sc00144.1.g00100.1.am.mk, Zpz_sc03163.1.g00070.1.am.mk, Zpz_sc01437.1.g00140.1.sm.mkhc, Zpz_sc04085.1.g00030.1.am.mk, Zpz_sc02339.1.g00060.1.am.mk, Zpz_sc01483.1.g00010.1.am.mk,
Zpz_sc00040.1.g00680.1.am.mkhc, Zpz_sc00134.1.g00640.1.sm.mkhc, Zpz_sc00534.1.g00030.1.am.mk, Zpz_sc00019.1.g00410.1.am.mk, Zpz_sc01448.1.g00070.1.am.mk, Zpz_sc03214.1.g00010.1.am.mkhc, Zpz_sc00032.1.g00590.1.am.mk, Zpz_sc01172.1.g00050.1.am.mk, Zpz_sc01176.1.g00230.1.am.mk, Zpz_sc02099.1.g00020.1.sm.mk, Zpz_sc01278.1.g00110.1.am.mk, Zpz_sc00036.1.g00660.1.sm.mk, Zpz_sc03521.1.g00040.1.am.mk, Zpz_sc01162.1.g00130.1.am.mk, Zpz_sc00530.1.g00230.1.sm.mkhc, Zpz_sc00498.1.g00070.1.am.mk, Zpz_sc00990.1.g00170.1.sm.mk, Zpz_sc00302.1.g00260.1.am.mk, Zpz_sc01627.1.g00100.1.am.mkhc, Zpz_sc00002.1.g01550.1.am.mkhc, Zpz_sc02283.1.g00010.1.am.mk, Zpz_sc02632.1.g00100.1.am.mk, Zpz_sc00631.1.g00220.1.am.mk, Zpz_sc01408.1.g00130.1.am.mk, Zpz_sc00419.1.g00300.1.am.mk,
Zpz_sc04619.1.g00050.1.am.mk, Zpz_sc01439.1.g00120.1.sm.mk, Zpz_sc02042.1.g00020.1.am.mk, Zpz_sc01793.1.g00040.1.am.mk, Zpz_sc01655.1.g00060.1.sm.mkhc, Zpz_sc00594.1.g00110.1.am.mk, Zpz_sc04445.1.g00050.1.am.mk, Zpz_sc00657.1.g00070.1.am.mk, Zpz_sc04751.1.g00020.1.sm.mkhc, Zpz_sc02873.1.g00070.1.am.mk, Zpz_sc02130.1.g00010.1.am.mk, Zpz_sc01308.1.g00080.1.am.mkhc, Zpz_sc00077.1.g00750.1.sm.mk, Zpz_sc02736.1.g00060.1.am.mk, Zpz_sc05198.1.g00020.1.am.mk, Zpz_sc07564.1.g00010.1.am.mk, Zpz_sc00435.1.g00170.1.am.mk, Zpz_sc02767.1.g00030.1.sm.mkhc, Zpz_sc01866.1.g00100.1.sm.mkhc, Zpz_sc06411.1.g00010.1.sm.mkhc, Zpz_sc00269.1.g00100.1.am.mk, Zpz_sc02073.1.g00030.1.am.mk, Zpz_sc00512.1.g00210.1.am.mk, Zpz_sc00530.1.g00070.1.am.mk, Zpz_sc01884.1.g00120.1.am.mk,
Zpz_sc00124.1.g00250.1.sm.mkhc, Zpz_sc01610.1.g00010.1.am.mk, Zpz_sc00029.1.g00860.1.sm.mkhc, Zpz_sc03753.1.g00020.1.am.mk, Zpz_sc00907.1.g00070.1.am.mk, Zpz_sc04575.1.g00040.1.am.mk, Zpz_sc00835.1.g00080.1.sm.mk, Zpz_sc00296.1.g00170.1.sm.mk, Zpz_sc00067.1.g00380.1.am.mk, Zpz_sc00272.1.g00030.1.am.mk, Zpz_sc01305.1.g00250.1.sm.mk, Zpz_sc00011.1.g00240.1.am.mkhc, Zpz_sc00652.1.g00300.1.am.mk, Zpz_sc00108.1.g00580.1.am.mk, Zpz_sc00027.1.g01210.1.am.mk, Zpz_sc02293.1.g00050.1.am.mk, Zpz_sc00398.1.g00190.1.sm.mk, Zpz_sc00550.1.g00230.1.am.mk, Zpz_sc01387.1.g00200.1.sm.mkhc, Zpz_sc02311.1.g00010.1.sm.mkhc, Zpz_sc05447.1.g00010.1.am.mk, Zpz_sc06921.1.g00010.1.am.mk, Zpz_sc00557.1.g00310.1.sm.mkhc, Zpz_sc02072.1.g00020.1.am.mk, Zpz_sc01817.1.g00040.1.am.mk,
Zpz_sc02363.1.g00080.1.sm.mk, Zpz_sc00046.1.g00480.1.am.mk, Zpz_sc01900.1.g00060.1.am.mkhc, Zpz_sc00106.1.g00030.1.am.mk, Zpz_sc00275.1.g00170.1.sm.mk, Zpz_sc01159.1.g00160.1.am.mk, Zpz_sc02086.1.g00080.1.am.mk, Zpz_sc02279.1.g00080.1.am.mk, Zpz_sc00631.1.g00100.1.am.mk, Zpz_sc01128.1.g00300.1.am.mk, Zpz_sc00587.1.g00060.1.sm.mk, Zpz_sc01616.1.g00010.1.am.mk, Zpz_sc01935.1.g00110.1.sm.mk, Zpz_sc01349.1.g00050.1.am.mk, Zpz_sc00561.1.g00070.1.am.mk, Zpz_sc01824.1.g00190.1.am.mkhc, Zpz_sc00708.1.g00190.1.am.mkhc, Zpz_sc01103.1.g00180.1.am.mkhc, Zpz_sc02386.1.g00040.1.sm.mkhc, Zpz_sc00946.1.g00190.1.sm.mkhc, Zpz_sc00622.1.g00080.1.am.mk, Zpz_sc01831.1.g00060.1.sm.mkhc, Zpz_sc00097.1.g00610.1.sm.mk, Zpz_sc00955.1.g00070.1.am.mk, Zpz_sc00657.1.g00380.1.am.mkhc,
Zpz_sc00136.1.g00070.1.am.mk, Zpz_sc00041.1.g00350.1.sm.mkhc, Zpz_sc00017.1.g01020.1.am.mk, Zpz_sc02051.1.g00080.1.sm.mkhc, Zpz_sc02926.1.g00040.1.am.mk, Zpz_sc00468.1.g00180.1.am.mkhc, Zpz_sc02937.1.g00050.1.sm.mk, Zpz_sc03378.1.g00040.1.am.mk, Zpz_sc03162.1.g00070.1.am.mk, Zpz_sc02215.1.g00030.1.am.mk, Zpz_sc04512.1.g00040.1.am.mk, Zpz_sc01020.1.g00160.1.am.mk, Zpz_sc02050.1.g00080.1.am.mk, Zpz_sc00023.1.g00400.1.am.mk, Zpz_sc02021.1.g00070.1.sm.mkhc, Zpz_sc00334.1.g00280.1.sm.mk, Zpz_sc02863.1.g00050.1.sm.mk, Zpz_sc01034.1.g00070.1.sm.mkhc, Zpz_sc02206.1.g00030.1.am.mk, Zpz_sc01507.1.g00120.1.sm.mkhc, Zpz_sc04953.1.g00020.1.am.mk, Zpz_sc00122.1.g00210.1.sm.mk, Zpz_sc00016.1.g01550.1.am.mk, Zpz_sc00193.1.g00030.1.sm.mk, Zpz_sc00513.1.g00010.1.am.mk,
Zpz_sc01429.1.g00080.1.sm.mkhc, Zpz_sc00560.1.g00310.1.am.mk, Zpz_sc03949.1.g00050.1.am.mk, Zpz_sc01266.1.g00140.1.am.mk, Zpz_sc00528.1.g00040.1.sm.mkhc, Zpz_sc01188.1.g00080.1.sm.mkhc, Zpz_sc01560.1.g00100.1.am.mk, Zpz_sc00074.1.g00360.1.am.mk, Zpz_sc01258.1.g00180.1.am.mk, Zpz_sc01707.1.g00010.1.sm.mk, Zpz_sc02708.1.g00020.1.am.mk, Zpz_sc00254.1.g00210.1.sm.mkhc, Zpz_sc01377.1.g00050.1.sm.mk, Zpz_sc02717.1.g00110.1.am.mk, Zpz_sc00304.1.g00240.1.sm.mk, Zpz_sc00005.1.g00540.1.am.mk, Zpz_sc00150.1.g00070.1.am.mkhc, Zpz_sc02773.1.g00010.1.sm.mk, Zpz_sc00835.1.g00150.1.am.mkhc, Zpz_sc00141.1.g00470.1.am.mk, Zpz_sc01338.1.g00030.1.sm.mkhc, Zpz_sc01812.1.g00070.1.am.mk, Zpz_sc00014.1.g00690.1.am.mk, Zpz_sc02979.1.g00030.1.am.mk, Zpz_sc00018.1.g00510.1.sm.mkhc,
Zpz_sc00332.1.g00120.1.sm.mk, Zpz_sc00484.1.g00220.1.am.mk, Zpz_sc00978.1.g00010.1.am.mk, Zpz_sc00453.1.g00320.1.am.mkhc, Zpz_sc00531.1.g00170.1.sm.mkhc, Zpz_sc03511.1.g00030.1.am.mkhc, Zpz_sc04265.1.g00040.1.sm.mkhc, Zpz_sc00433.1.g00030.1.sm.mkhc, Zpz_sc00935.1.g00140.1.am.mkhc, Zpz_sc00996.1.g00100.1.am.mkhc, Zpz_sc01618.1.g00040.1.sm.mk, Zpz_sc01561.1.g00070.1.am.mkhc, Zpz_sc00165.1.g00350.1.sm.mk, Zpz_sc04688.1.g00060.1.sm.mkhc, Zpz_sc00586.1.g00260.1.sm.mk, Zpz_sc00033.1.g00060.1.am.mk, Zpz_sc01088.1.g00020.1.sm.mk, Zpz_sc00234.1.g00520.1.sm.mkhc, Zpz_sc00036.1.g00210.1.am.mk, Zpz_sc00044.1.g00280.1.am.mk, Zpz_sc03797.1.g00020.1.am.mk, Zpz_sc02934.1.g00110.1.am.mk, Zpz_sc01296.1.g00150.1.sm.mk, Zpz_sc01343.1.g00110.1.am.mk, Zpz_sc00970.1.g00110.1.es.mkhc,
Zpz_sc03009.1.g00010.1.sm.mkhc, Zpz_sc02744.1.g00020.1.am.mk, Zpz_sc08846.1.g00010.1.am.mk, Zpz_sc00033.1.g00630.1.sm.mkhc, Zpz_sc00796.1.g00010.1.am.mk, Zpz_sc03548.1.g00030.1.sm.mkhc, Zpz_sc00684.1.g00160.1.am.mk, Zpz_sc03801.1.g00010.1.sm.mkhc, Zpz_sc04878.1.g00020.1.am.mkhc, Zpz_sc02264.1.g00010.1.am.mk, Zpz_sc00596.1.g00050.1.sm.mkhc, Zpz_sc03244.1.g00040.1.am.mk, Zpz_sc02108.1.g00040.1.am.mk, Zpz_sc02155.1.g00140.1.sm.mk, Zpz_sc00013.1.g00110.1.sm.mkhc, Zpz_sc05958.1.g00010.1.sm.mkhc, Zpz_sc03559.1.g00010.1.sm.mk, Zpz_sc00024.1.g00230.1.sm.mk, Zpz_sc01811.1.g00070.1.am.mkhc, Zpz_sc03383.1.g00010.1.am.mk, Zpz_sc02492.1.g00090.1.am.mk, Zpz_sc00134.1.g00740.1.am.mk, Zpz_sc04105.1.g00020.1.sm.mkhc, Zpz_sc00531.1.g00220.1.sm.mkhc, Zpz_sc02917.1.g00040.1.am.mkhc

Regulon: Zpz_sc03791.1.g00050.1.am.mk targets
